AGORA2 Salmonella bongori BCW 1556: Glutamate metabolism
Organism: Salmonella bongori BCW 1556
9 reactions and 13 genes.

reaction | equation | compartment | EC | gene rule | PMID
GLUR: glutamate racemase | D-Glutamate <-> L-glutamate | cytosol | 5.1.1.3 | AJK17_RS07170 | -
GLNS: Glutamine Synthetase | ATP + L-glutamate + Ammonium -> ADP + L-glutamine + H+ + phosphate | cytosol | 6.3.1.2 | AJK17_RS06690 | -
GLUN: glutaminase | L-glutamine + H2O -> L-glutamate + Ammonium | cytosol | 1.4.1.13, 1.4.7.1, 3.5.1.2, 3.5.1.38, 4.3.3.6, 6.3.4.2, 6.3.5.2, 6.3.5.4, 6.3.5.5 | AJK17_RS08115 | -
GLUDxi: glutamate dehydrogenase (NAD) | L-glutamate + H2O + NAD+ -> 2-Oxoglutarate + H+ + NADH + Ammonium | cytosol | 1.4.1.4 | AJK17_RS06345 | -
ABTA: 4-aminobutyrate transaminase | 4-Aminobutanoate + 2-Oxoglutarate -> L-glutamate + Succinic semialdehyde | cytosol | 2.6.1.19 | AJK17_RS13480 or AJK17_RS01080 | -
GLUDy: glutamate dehydrogenase (NADP) | L-glutamate + H2O + NADP+ <-> 2-Oxoglutarate + H+ + NADPH + Ammonium | cytosol | 1.4.1.4 | AJK17_RS08315 or AJK17_RS06345 | -
GLUOX: L-Glutamate:NADP+ oxidoreductase (transaminating) | 2 L-glutamate + NADP+ <-> 2-Oxoglutarate + L-glutamine + H+ + NADPH | cytosol | 1.4.1.13 | (AJK17_RS17655 or AJK17_RS19700 or AJK17_RS21650) and AJK17_RS19705 | -
P5CD: 1-pyrroline-5-carboxylate dehydrogenase | 1-Pyrroline-5-carboxylate + 2 H2O + NAD+ -> L-glutamate + H+ + NADH | cytosol | 1.5.1.12 | AJK17_RS21575 or AJK17_RS18285 | -
PUTA3: 1-pyrroline-5-carboxylate dehydrogenase | L-Glutamate 5-semialdehyde + H2O + NAD+ -> L-glutamate + 2 H+ + NADH | cytosol | 1.5.1.12 | AJK17_RS21575 or AJK17_RS18285 | -